# Solute transport > primary active transport > V-type ATPase complex > peripheral V1 subcomplex > subunit H

Organism: Marchantia polymorpha
Source: MapMan bin assignment (PLAZA 5.0)

Genes assigned to this bin (1):
- Mapoly0102s0002

Identifier: 24.1.1.2.8
Parent bin: Solute transport > primary active transport > V-type ATPase complex > peripheral V1 subcomplex
